MapMan bin: Protein biosynthesis > ribosome biogenesis > small ribosomal subunit (SSU) > SSU proteome > component RPS28
Species: Ananas comosus
Database: MapMan bin assignment (PLAZA 5.0)
Identifier: 17.1.3.1.30
Parent bin: Protein biosynthesis > ribosome biogenesis > small ribosomal subunit (SSU) > SSU proteome

Genes assigned to this bin (1):
- Aco000191
